Organism: Tarenaya hassleriana
Source: MapMan bin assignment (PLAZA 5.0)

Genes assigned to this bin (5):
THA.LOC104802166, THA.LOC104807878, THA.LOC104817620, THA.LOC104818715, THA.LOC104825508

MapMan bin: Lipid metabolism > lipid droplet-associated activities > associated factor (LDAP)
Identifier: 5.9.5
Parent bin: Lipid metabolism > lipid droplet-associated activities
